A KEGG organism pathway
Organism: Thiomicrorhabdus xiamenensis (Prokaryotes > Bacteria > other Gammaproteobacteria > Thiomicrorhabdus)
Genes are placed on KEGG's reference pathway by orthology. The organism may not use every step.

[Reaction sequence 1]
1) Pyruvate + Thiamin diphosphate => 2-(alpha-Hydroxyethyl)thiamine diphosphate. Pyruvate + Thiamin diphosphate <=> 2-(alpha-Hydroxyethyl)thiamine diphosphate + CO2 (R00014, EC 1.2.4.1). Catalysed by pyruvate dehydrogenase E1 component: aceE (HQN79_07100).
2) 2-(alpha-Hydroxyethyl)thiamine diphosphate + Enzyme N6-(lipoyl)lysine <=> [Dihydrolipoyllysine-residue acetyltransferase] S-acetyldihydrolipoyllysine + Thiamin diphosphate (R03270, EC 1.2.4.1). Catalysed by pyruvate dehydrogenase E1 component: aceE.
3) [Dihydrolipoyllysine-residue acetyltransferase] S-acetyldihydrolipoyllysine => Acetyl-CoA + Enzyme N6-(dihydrolipoyl)lysine. Acetyl-CoA + Enzyme N6-(dihydrolipoyl)lysine <=> CoA + [Dihydrolipoyllysine-residue acetyltransferase] S-acetyldihydrolipoyllysine (R02569, EC 2.3.1.12). Catalysed by pyruvate dehydrogenase E2 component (dihydrolipoyllysine-residue acetyltransferase): aceF (HQN79_07095).
* Alternative to steps 1-3: Pyruvate => Acetyl-CoA. Pyruvate + CoA + NAD+ <=> Acetyl-CoA + CO2 + NADH + H+ (R00209, EC 1.2.1.104). Catalysed by pyruvate dehydrogenase E1 component: aceE; dihydrolipoyl dehydrogenase: lpdA (HQN79_07090), HQN79_08500; pyruvate dehydrogenase E2 component (dihydrolipoyllysine-residue acetyltransferase): aceF.
4) Enzyme N6-(dihydrolipoyl)lysine <=> Enzyme N6-(lipoyl)lysine. Enzyme N6-(dihydrolipoyl)lysine + NAD+ <=> Enzyme N6-(lipoyl)lysine + NADH + H+ (R07618, EC 1.8.1.4). Catalysed by dihydrolipoyl dehydrogenase: lpdA, HQN79_08500.

[Reaction sequence 2]
1) Octanoyl-[acp] => [Lipoyl-carrier protein E2]-N6-octanoyl-L-lysine. Octanoyl-[acp] + Lipoyl-carrier protein E2 <=> [Lipoyl-carrier protein E2]-N6-octanoyl-L-lysine + Acyl-carrier protein (R12427, EC 2.3.1.181). Catalysed by lipoyl(octanoyl) transferase: lipB (HQN79_08915).
2) [Lipoyl-carrier protein E2]-N6-octanoyl-L-lysine => Enzyme N6-(dihydrolipoyl)lysine. [Lipoyl-carrier protein E2]-N6-octanoyl-L-lysine + [Fe-S] cluster scaffold protein carrying a [4Fe-4S]2+ cluster + 2 S-Adenosyl-L-methionine + 2 Reduced [2Fe-2S] ferredoxin + 8 H+ <=> Enzyme N6-(dihydrolipoyl)lysine + [Fe-S] cluster scaffold protein + 2 Hydrogen sulfide + 4 Fe2+ + 2 L-Methionine + 2 5'-Deoxyadenosine + 2 Oxidized [2Fe-2S] ferredoxin (R12423, EC 2.8.1.8). Catalysed by lipoyl synthase: lipA (HQN79_08920).
3) From the substrate of step 1: Octanoyl-[acp] => [Glycine cleavage system H]-N6-octanoyl-L-lysine. Octanoyl-[acp] + Glycine cleavage system H <=> [Glycine cleavage system H]-N6-octanoyl-L-lysine + Acyl-carrier protein (R12428, EC 2.3.1.181). Catalysed by lipoyl(octanoyl) transferase: lipB.
4) [Glycine cleavage system H]-N6-octanoyl-L-lysine => Dihydrolipoylprotein. [Glycine cleavage system H]-N6-octanoyl-L-lysine + [Fe-S] cluster scaffold protein carrying a [4Fe-4S]2+ cluster + 2 S-Adenosyl-L-methionine + 2 Reduced [2Fe-2S] ferredoxin + 8 H+ <=> Dihydrolipoylprotein + [Fe-S] cluster scaffold protein + 2 Hydrogen sulfide + 4 Fe2+ + 2 L-Methionine + 2 5'-Deoxyadenosine + 2 Oxidized [2Fe-2S] ferredoxin (R12424, EC 2.8.1.8). Catalysed by lipoyl synthase: lipA.

[Further reactions]
* Dihydrolipoylprotein <=> Lipoylprotein. Dihydrolipoylprotein + NAD+ <=> Lipoylprotein + NADH + H+ (R03815, EC 1.8.1.4). Catalysed by dihydrolipoyl dehydrogenase: lpdA, HQN79_08500.

[Other genes on the map]
* gcvH (HQN79_02320): glycine cleavage system protein GcvH [K02437]

The pathway described above: Lipoic acid metabolism - Thiomicrorhabdus xiamenensis
KEGG pathway txa00785
Class: Metabolism > Metabolism of cofactors and vitamins

[Modules complete in this genome]
* Pyruvate oxidation, pyruvate => acetyl-CoA (M00307)
* Lipoic acid biosynthesis, plants and bacteria, octanoyl-ACP => dihydrolipoyl-E2/H (M00881)
